Glutathione biosynthesis in Erythrobacter dokdonensis DSW-74

Class: Sulfur metabolism. Proteins placed by automatic annotation (unreviewed entries).

Sub-pathway: glutathione from L-cysteine and L-glutamate
Step 2 of 2: glutathione synthase (EC 6.3.2.3). Genes: gshB (I603_0751, A0A1A7BN84)
  gamma-L-glutamyl-L-cysteine + glycine + ATP = glutathione + ADP + phosphate + H(+) [RHEA:13557]
